EMBL GEMs Vibrio ostreicida UCD KL16: Glycerophospholipid metabolism
Organism: Vibrio ostreicida UCD KL16
158 reactions and 26 genes.
The model file names no subsystems; reactions are grouped by the subsystem or pathway that their identifiers have in BiGG, VMH, KEGG or MetaCyc, so a group may be only a fragment of its pathway.

reaction | equation | compartment | EC | gene rule | PMID
ACPPAT120: Acyl-(acyl carrier protein):phosphate acyltransferase (C12:0) | Dodecanoyl-ACP (n-C12:0ACP) + H+ + Phosphate -> Acyl carrier protein + Dodecanoly-phosphate (n-C12:0) | cytosol | - | WP_076585229.1 and WP_076585236.1 | -
APG3PAT120: Acyl-phosphate:glycerol-3-phosphate acyltransferase (C12:0) | Dodecanoly-phosphate (n-C12:0) + Glycerol 3-phosphate -> 1-dodecanoyl-sn-glycerol 3-phosphate + H+ + Phosphate | cytosol | - | WP_076586084.1 | -
AGPAT120: 1-tetradecanoyl-sn-glycerol 3-phosphate O-acyltransferase (n-C12:0) | 1-dodecanoyl-sn-glycerol 3-phosphate + Dodecanoyl-ACP (n-C12:0ACP) -> Acyl carrier protein + 1,2-didodecanoyl-sn-glycerol 3-phosphate | cytosol | 2.3.1.51 | WP_076585756.1 or WP_076590704.1 | -
DASYN120: CDP-diacylglycerol synthetase (n-C12:0) | CTP + H+ + 1,2-didodecanoyl-sn-glycerol 3-phosphate -> CDP-1,2-didodecanoylglycerol + Diphosphate | cytosol | 2.7.7.41 | WP_076585098.1 or WP_076586493.1 | -
PGSA120: Phosphatidylglycerol synthase (n-C12:0) | CDP-1,2-didodecanoylglycerol + Glycerol 3-phosphate -> CMP + H+ + Phosphatidylglycerophosphate (didodecanoyl, n-C12:0) | cytosol | 2.7.8.5 | WP_076586876.1 | -
PGPP120: Phosphatidylglycerol phosphate phosphatase (n-C14:0) | H2O + Phosphatidylglycerophosphate (didodecanoyl, n-C12:0) -> Phosphatidylglycerol (didodecanoyl, n-C12:0) + Phosphate | cytosol | 3.1.3.27 | WP_076586780.1 or WP_076588229.1 | -
PSSA120: Phosphatidylserine syntase (n-C12:0) | CDP-1,2-didodecanoylglycerol + L-Serine -> CMP + H+ + Phosphatidylserine (didodecanoyl, n-C12:0) | cytosol | 2.7.8.8 | WP_076588979.1 | -
PSD120: Phosphatidylserine decarboxylase (n-C12:0) | H+ + Phosphatidylserine (didodecanoyl, n-C12:0) -> CO2 + Phosphatidylethanolamine (didodecanoyl, n-C12:0) | cytosol | 4.1.1.65 | WP_076590613.1 or WP_083949292.1 | -
PAPA120: Phosphatidate phosphatase (n-C12:0) | H2O + 1,2-didodecanoyl-sn-glycerol 3-phosphate -> 1,2-Diacyl-sn-glycerol (didodecanoyl, n-C12:0) + Phosphate | cytosol | - | WP_076588229.1 | -
DAGK120: Diacylglycerol kinase (n-C12:0) | 1,2-Diacyl-sn-glycerol (didodecanoyl, n-C12:0) + ATP -> ADP + H+ + 1,2-didodecanoyl-sn-glycerol 3-phosphate | cytosol | - | WP_076586663.1 | -
APH120: Acylphosphatase (C12:0) | Dodecanoly-phosphate (n-C12:0) + H2O -> Dodecanoate (n-C12:0) + 2 H+ + Phosphate | cytosol | - | WP_076588093.1 | -
2AGPEAT120: 2-acyl-glycerophospho-ethanolamine acyltransferase (n-C12:0) | 2-Acyl-sn-glycero-3-phosphoethanolamine (n-C12:0) + ATP + Dodecanoate (n-C12:0) -> AMP + Phosphatidylethanolamine (didodecanoyl, n-C12:0) + Diphosphate | cytosol | - | WP_076585155.1 or WP_076589059.1 | -
ACPPAT140: Acyl-(acyl carrier protein):phosphate acyltransferase (C14:0) | H+ + Myristoyl-ACP (n-C14:0ACP) + Phosphate -> Acyl carrier protein + Tetradecanoyl-phosphate (n-C14:0) | cytosol | - | WP_076585229.1 and WP_076585236.1 | -
APG3PAT140: Acyl-phosphate:glycerol-3-phosphate acyltransferase (C14:0) | Glycerol 3-phosphate + Tetradecanoyl-phosphate (n-C14:0) -> 1-tetradecanoyl-sn-glycerol 3-phosphate + H+ + Phosphate | cytosol | - | WP_076586084.1 | -
AGPAT140: 1-tetradecanoyl-sn-glycerol 3-phosphate O-acyltransferase (n-C14:0) | 1-tetradecanoyl-sn-glycerol 3-phosphate + Myristoyl-ACP (n-C14:0ACP) -> Acyl carrier protein + 1,2-ditetradecanoyl-sn-glycerol 3-phosphate | cytosol | 2.3.1.51 | WP_076585756.1 or WP_076590704.1 | -
DASYN140: CDP-diacylglycerol synthetase (n-C14:0) | CTP + H+ + 1,2-ditetradecanoyl-sn-glycerol 3-phosphate -> CDP-1,2-ditetradecanoylglycerol + Diphosphate | cytosol | 2.7.7.41 | WP_076585098.1 or WP_076586493.1 | -
PGSA140: Phosphatidylglycerol synthase (n-C14:0) | CDP-1,2-ditetradecanoylglycerol + Glycerol 3-phosphate -> CMP + H+ + Phosphatidylglycerophosphate (ditetradecanoyl, n-C14:0) | cytosol | - | WP_076586876.1 | -
PGPP140: Phosphatidylglycerol phosphate phosphatase (n-C14:0) | H2O + Phosphatidylglycerophosphate (ditetradecanoyl, n-C14:0) -> Phosphatidylglycerol (ditetradecanoyl, n-C14:0) + Phosphate | cytosol | - | WP_076586780.1 or WP_076588229.1 | -
PSSA140: Phosphatidylserine syntase (n-C14:0) | CDP-1,2-ditetradecanoylglycerol + L-Serine -> CMP + H+ + Phosphatidylserine (ditetradecanoyl, n-C14:0) | cytosol | - | WP_076588979.1 | -
PSD140: Phosphatidylserine decarboxylase (n-C14:0) | H+ + Phosphatidylserine (ditetradecanoyl, n-C14:0) -> CO2 + Phosphatidylethanolamine (ditetradecanoyl, n-C14:0) | cytosol | - | WP_076590613.1 or WP_083949292.1 | -
PAPA140: Phosphatidate phosphatase (n-C14:0) | H2O + 1,2-ditetradecanoyl-sn-glycerol 3-phosphate -> 1,2-Diacyl-sn-glycerol (ditetradecanoyl, n-C14:0) + Phosphate | cytosol | - | WP_076588229.1 | -
DAGK140: Diacylglycerol kinase (n-C14:0) | 1,2-Diacyl-sn-glycerol (ditetradecanoyl, n-C14:0) + ATP -> ADP + H+ + 1,2-ditetradecanoyl-sn-glycerol 3-phosphate | cytosol | - | WP_076586663.1 | -
APH140: Acylphosphatase (C14:0) | H2O + Tetradecanoyl-phosphate (n-C14:0) -> 2 H+ + Phosphate + Tetradecanoate (n-C14:0) | cytosol | - | WP_076588093.1 | -
2AGPEAT140: 2-acyl-glycerophospho-ethanolamine acyltransferase (n-C14:0) | 2-Acyl-sn-glycero-3-phosphoethanolamine (n-C14:0) + ATP + Tetradecanoate (n-C14:0) -> AMP + Phosphatidylethanolamine (ditetradecanoyl, n-C14:0) + Diphosphate | cytosol | - | WP_076585155.1 or WP_076589059.1 | -
ACPPAT141: Acyl-(acyl carrier protein):phosphate acyltransferase (C14:1) | H+ + Phosphate + Cis-tetradec-7-enoyl-[acyl-carrier protein] (n-C14:1) -> Acyl carrier protein + Tetradecanoyl-phosphate (n-C14:1) | cytosol | - | WP_076585229.1 and WP_076585236.1 | -
APG3PAT141: Acyl-phosphate:glycerol-3-phosphate acyltransferase (C14:1) | Glycerol 3-phosphate + Tetradecanoyl-phosphate (n-C14:1) -> 1-tetradec-7-enoyl-sn-glycerol 3-phosphate + H+ + Phosphate | cytosol | - | WP_076586084.1 | -
AGPAT141: 1-tetradec-7-enoyl-sn-glycerol 3-phosphate O-acyltransferase (n-C14:1) | 1-tetradec-7-enoyl-sn-glycerol 3-phosphate + Cis-tetradec-7-enoyl-[acyl-carrier protein] (n-C14:1) -> Acyl carrier protein + 1,2-ditetradec-7-enoyl-sn-glycerol 3-phosphate | cytosol | 2.3.1.51 | WP_076585756.1 or WP_076590704.1 | -
DASYN141: CDP-diacylglycerol synthetase (n-C14:1) | CTP + H+ + 1,2-ditetradec-7-enoyl-sn-glycerol 3-phosphate -> CDP-1,2-ditetradec-7-enoylglycerol + Diphosphate | cytosol | 2.7.7.41 | WP_076585098.1 or WP_076586493.1 | -
PGSA141: Phosphatidylglycerol synthase (n-C14:1) | CDP-1,2-ditetradec-7-enoylglycerol + Glycerol 3-phosphate -> CMP + H+ + Phosphatidylglycerophosphate (ditetradec-7-enoyl, n-C14:1) | cytosol | - | WP_076586876.1 | -
PGPP141: Phosphatidylglycerol phosphate phosphatase (n-C14:1) | H2O + Phosphatidylglycerophosphate (ditetradec-7-enoyl, n-C14:1) -> Phosphatidylglycerol (ditetradec-7-enoyl, n-C14:1) + Phosphate | cytosol | - | WP_076586780.1 or WP_076588229.1 | -
PSSA141: Phosphatidylserine syntase (n-C14:1) | CDP-1,2-ditetradec-7-enoylglycerol + L-Serine -> CMP + H+ + Phosphatidylserine (ditetradec-7-enoyl, n-C14:1) | cytosol | - | WP_076588979.1 | -
PSD141: Phosphatidylserine decarboxylase (n-C14:1) | H+ + Phosphatidylserine (ditetradec-7-enoyl, n-C14:1) -> CO2 + Phosphatidylethanolamine (ditetradec-7-enoyl, n-C14:1) | cytosol | - | WP_076590613.1 | -
PAPA141: Phosphatidate phosphatase (n-C14:1) | H2O + 1,2-ditetradec-7-enoyl-sn-glycerol 3-phosphate -> 1,2-Diacyl-sn-glycerol (ditetradec-7-enoyl, n-C14:1) + Phosphate | cytosol | - | WP_076588229.1 | -
DAGK141: Diacylglycerol kinase (n-C14:1) | 1,2-Diacyl-sn-glycerol (ditetradec-7-enoyl, n-C14:1) + ATP -> ADP + H+ + 1,2-ditetradec-7-enoyl-sn-glycerol 3-phosphate | cytosol | - | WP_076586663.1 | -
APH141: Acylphosphatase (C14:1) | H2O + Tetradecanoyl-phosphate (n-C14:1) -> 2 H+ + Phosphate + Tetradecenoate (n-C14:1) | cytosol | - | WP_076588093.1 | -
2AGPEAT141: 2-acyl-glycerophospho-ethanolamine acyltransferase (n-C14:1) | 2-Acyl-sn-glycero-3-phosphoethanolamine (n-C14:1) + ATP + Tetradecenoate (n-C14:1) -> AMP + Phosphatidylethanolamine (ditetradec-7-enoyl, n-C14:1) + Diphosphate | cytosol | - | WP_076585155.1 or WP_076589059.1 | -
ACPPAT160: Acyl-(acyl carrier protein):phosphate acyltransferase (C16:0) | H+ + Palmitoyl-ACP (n-C16:0ACP) + Phosphate -> Acyl carrier protein + Hexadecanoyl-phosphate (n-C16:0) | cytosol | - | WP_076585229.1 and WP_076585236.1 | -
APG3PAT160: Acyl-phosphate:glycerol-3-phosphate acyltransferase (C16:0) | Glycerol 3-phosphate + Hexadecanoyl-phosphate (n-C16:0) -> 1-hexadecanoyl-sn-glycerol 3-phosphate + H+ + Phosphate | cytosol | - | WP_076586084.1 | -
AGPAT160: 1-hexadecanoyl-sn-glycerol 3-phosphate O-acyltransferase (n-C16:0) | 1-hexadecanoyl-sn-glycerol 3-phosphate + Palmitoyl-ACP (n-C16:0ACP) -> Acyl carrier protein + 1,2-dihexadecanoyl-sn-glycerol 3-phosphate | cytosol | 2.3.1.51 | WP_076585756.1 or WP_076590704.1 | -
DASYN160: CDP-diacylglycerol synthetase (n-C16:0) | CTP + H+ + 1,2-dihexadecanoyl-sn-glycerol 3-phosphate -> CDP-1,2-dihexadecanoylglycerol + Diphosphate | cytosol | 2.7.7.41 | WP_076585098.1 or WP_076586493.1 | -
PGSA160: Phosphatidylglycerol synthase (n-C16:0) | CDP-1,2-dihexadecanoylglycerol + Glycerol 3-phosphate -> CMP + H+ + Phosphatidylglycerophosphate (dihexadecanoyl, n-C16:0) | cytosol | 2.7.8.5 | WP_076586876.1 | -
PGPP160: Phosphatidylglycerol phosphate phosphatase (n-C16:0) | H2O + Phosphatidylglycerophosphate (dihexadecanoyl, n-C16:0) -> Phosphatidylglycerol (dihexadecanoyl, n-C16:0) + Phosphate | cytosol | 3.1.3.27 | WP_076586780.1 or WP_076588229.1 | -
PSSA160: Phosphatidylserine syntase (n-C16:0) | CDP-1,2-dihexadecanoylglycerol + L-Serine -> CMP + H+ + Phosphatidylserine (dihexadecanoyl, n-C16:0) | cytosol | 2.7.8.8 | WP_076588979.1 | -
PSD160: Phosphatidylserine decarboxylase (n-C16:0) | H+ + Phosphatidylserine (dihexadecanoyl, n-C16:0) -> CO2 + Phosphatidylethanolamine (dihexadecanoyl, n-C16:0) | cytosol | 4.1.1.65 | WP_076590613.1 or WP_083949292.1 | -
PAPA160: Phosphatidate phosphatase (n-C16:0) | H2O + 1,2-dihexadecanoyl-sn-glycerol 3-phosphate -> 1,2-Diacyl-sn-glycerol (dihexadecanoyl, n-C16:0) + Phosphate | cytosol | 3.1.3.4 | WP_076588229.1 | -
DAGK160: Diacylglycerol kinase (n-C16:0) | 1,2-Diacyl-sn-glycerol (dihexadecanoyl, n-C16:0) + ATP -> ADP + H+ + 1,2-dihexadecanoyl-sn-glycerol 3-phosphate | cytosol | 2.7.1.107 | WP_076586663.1 | -
APH160: Acylphosphatase (C16:0) | H2O + Hexadecanoyl-phosphate (n-C16:0) -> 2 H+ + Hexadecanoate (n-C16:0) + Phosphate | cytosol | - | WP_076588093.1 | -
2AGPEAT160: 2-acyl-glycerophospho-ethanolamine acyltransferase (n-C16:0) | 2-Acyl-sn-glycero-3-phosphoethanolamine (n-C16:0) + ATP + Hexadecanoate (n-C16:0) -> AMP + Phosphatidylethanolamine (dihexadecanoyl, n-C16:0) + Diphosphate | cytosol | 2.3.1.40 | WP_076585155.1 or WP_076589059.1 | -
ACPPAT161: Acyl-(acyl carrier protein):phosphate acyltransferase (C16:1) | H+ + Cis-hexadec-9-enoyl-[acyl-carrier protein] (n-C16:1) + Phosphate -> Acyl carrier protein + Hexadecanoyl-phosphate (n-C16:1) | cytosol | - | WP_076585229.1 and WP_076585236.1 | -
APG3PAT161: Acyl-phosphate:glycerol-3-phosphate acyltransferase (C16:1) | Glycerol 3-phosphate + Hexadecanoyl-phosphate (n-C16:1) -> 1-hexadec-9-enoyl-sn-glycerol 3-phosphate + H+ + Phosphate | cytosol | - | WP_076586084.1 | -
AGPAT161: 1-hexadec-7-enoyl-sn-glycerol 3-phosphate O-acyltransferase (n-C16:1) | 1-hexadec-9-enoyl-sn-glycerol 3-phosphate + Cis-hexadec-9-enoyl-[acyl-carrier protein] (n-C16:1) -> Acyl carrier protein + 1,2-dihexadec-9-enoyl-sn-glycerol 3-phosphate | cytosol | 2.3.1.51 | WP_076585756.1 or WP_076590704.1 | -
DASYN161: CDP-diacylglycerol synthetase (n-C16:1) | CTP + H+ + 1,2-dihexadec-9-enoyl-sn-glycerol 3-phosphate -> CDP-1,2-dihexadec-9-enoylglycerol + Diphosphate | cytosol | 2.7.7.41 | WP_076585098.1 or WP_076586493.1 | -
PGSA161: Phosphatidylglycerol synthase (n-C16:1) | CDP-1,2-dihexadec-9-enoylglycerol + Glycerol 3-phosphate -> CMP + H+ + Phosphatidylglycerophosphate (dihexadec-9-enoyl, n-C16:1) | cytosol | 2.7.8.5 | WP_076586876.1 | -
PGPP161: Phosphatidylglycerol phosphate phosphatase (n-C16:1) | H2O + Phosphatidylglycerophosphate (dihexadec-9-enoyl, n-C16:1) -> Phosphatidylglycerol (dihexadec-9-enoyl, n-C16:1) + Phosphate | cytosol | 3.1.3.27 | WP_076586780.1 or WP_076588229.1 | -
PSSA161: Phosphatidylserine syntase (n-C16:1) | CDP-1,2-dihexadec-9-enoylglycerol + L-Serine -> CMP + H+ + Phosphatidylserine (dihexadec-9-enoyl, n-C16:1) | cytosol | 2.7.8.8 | WP_076588979.1 | -
PSD161: Phosphatidylserine decarboxylase (n-C16:1) | H+ + Phosphatidylserine (dihexadec-9-enoyl, n-C16:1) -> CO2 + Phosphatidylethanolamine (dihexadec-9enoyl, n-C16:1) | cytosol | 4.1.1.65 | WP_076590613.1 or WP_083949292.1 | -
PAPA161: Phosphatidate phosphatase (n-C16:1) | H2O + 1,2-dihexadec-9-enoyl-sn-glycerol 3-phosphate -> 1,2-Diacyl-sn-glycerol (dihexadec-9-enoyl, n-C16:1) + Phosphate | cytosol | - | WP_076588229.1 | -
DAGK161: Diacylglycerol kinase (n-C16:1) | 1,2-Diacyl-sn-glycerol (dihexadec-9-enoyl, n-C16:1) + ATP -> ADP + H+ + 1,2-dihexadec-9-enoyl-sn-glycerol 3-phosphate | cytosol | - | WP_076586663.1 | -
APH161: Acylphosphatase (C16:1) | H2O + Hexadecanoyl-phosphate (n-C16:1) -> 2 H+ + Hexadecenoate (n-C16:1) + Phosphate | cytosol | - | WP_076588093.1 | -
2AGPGAT161: 2-acyl-glycerophospho-glycerol acyltransferase (n-C16:1) | 2-Acyl-sn-glycero-3-phosphoglycerol (n-C16:1) + ATP + Hexadecenoate (n-C16:1) -> AMP + Phosphatidylglycerol (dihexadec-9-enoyl, n-C16:1) + Diphosphate | cytosol | - | WP_076585155.1 or WP_076589059.1 | -
ACPPAT180: Acyl-(acyl carrier protein):phosphate acyltransferase (C18:0) | H+ + Octadecanoyl-ACP (n-C18:0ACP) + Phosphate -> Acyl carrier protein + Octadecanoyl-phosphate (n-C18:0) | cytosol | - | WP_076585229.1 and WP_076585236.1 | -
APG3PAT180: Acyl-phosphate:glycerol-3-phosphate acyltransferase (C18:0) | Glycerol 3-phosphate + Octadecanoyl-phosphate (n-C18:0) -> 1-octadecanoyl-sn-glycerol 3-phosphate + H+ + Phosphate | cytosol | - | WP_076586084.1 | -
AGPAT180: 1-octadecanoyl-sn-glycerol 3-phosphate O-acyltransferase (n-C18:0) | 1-octadecanoyl-sn-glycerol 3-phosphate + Octadecanoyl-ACP (n-C18:0ACP) -> Acyl carrier protein + 1,2-dioctadecanoyl-sn-glycerol 3-phosphate | cytosol | 2.3.1.51 | WP_076585756.1 or WP_076590704.1 | -
DASYN180: CDP-diacylglycerol synthetase (n-C18:0) | CTP + H+ + 1,2-dioctadecanoyl-sn-glycerol 3-phosphate -> CDP-1,2-dioctadecanoylglycerol + Diphosphate | cytosol | 2.7.7.41 | WP_076585098.1 or WP_076586493.1 | -
PGSA180: Phosphatidylglycerol synthase (n-C18:0) | CDP-1,2-dioctadecanoylglycerol + Glycerol 3-phosphate -> CMP + H+ + Phosphatidylglycerophosphate (dioctadecanoyl, n-C18:0) | cytosol | 2.7.8.5 | WP_076586876.1 | -
PGPP180: Phosphatidylglycerol phosphate phosphatase (n-C18:0) | H2O + Phosphatidylglycerophosphate (dioctadecanoyl, n-C18:0) -> Phosphatidylglycerol (dioctadecanoyl, n-C18:0) + Phosphate | cytosol | 3.1.3.27 | WP_076586780.1 or WP_076588229.1 | -
PSSA180: Phosphatidylserine syntase (n-C18:0) | CDP-1,2-dioctadecanoylglycerol + L-Serine -> CMP + H+ + Phosphatidylserine (dioctadecanoyl, n-C18:0) | cytosol | 2.7.8.8 | WP_076588979.1 | -
PSD180: Phosphatidylserine decarboxylase (n-C18:0) | H+ + Phosphatidylserine (dioctadecanoyl, n-C18:0) -> CO2 + Phosphatidylethanolamine (dioctadecanoyl, n-C18:0) | cytosol | 4.1.1.65 | WP_076590613.1 or WP_083949292.1 | -
PAPA180: Phosphatidate phosphatase (n-C18:0) | H2O + 1,2-dioctadecanoyl-sn-glycerol 3-phosphate -> 1,2-Diacyl-sn-glycerol (dioctadecanoyl, n-C18:0) + Phosphate | cytosol | - | WP_076588229.1 | -
DAGK180: Diacylglycerol kinase (n-C18:0) | 1,2-Diacyl-sn-glycerol (dioctadecanoyl, n-C18:0) + ATP -> ADP + H+ + 1,2-dioctadecanoyl-sn-glycerol 3-phosphate | cytosol | - | WP_076586663.1 | -
APH180: Acylphosphatase (C18:0) | H2O + Octadecanoyl-phosphate (n-C18:0) -> 2 H+ + Octadecanoate (n-C18:0) + Phosphate | cytosol | - | WP_076588093.1 | -
2AGPEAT180: 2-acyl-glycerophospho-ethanolamine acyltransferase (n-C18:0) | 2-Acyl-sn-glycero-3-phosphoethanolamine (n-C18:0) + ATP + Octadecanoate (n-C18:0) -> AMP + Phosphatidylethanolamine (dioctadecanoyl, n-C18:0) + Diphosphate | cytosol | 2.3.1.40 | WP_076585155.1 or WP_076589059.1 | -
ACPPAT181: Acyl-(acyl carrier protein):phosphate acyltransferase (C18:1) | H+ + Cis-octadec-11-enoyl-[acyl-carrier protein] (n-C18:1) + Phosphate -> Acyl carrier protein + Octadecanoyl-phosphate (n-C18:1) | cytosol | - | WP_076585229.1 and WP_076585236.1 | -
APG3PAT181: Acyl-phosphate:glycerol-3-phosphate acyltransferase (C18:1) | Glycerol 3-phosphate + Octadecanoyl-phosphate (n-C18:1) -> 1-octadec-11-enoyl-sn-glycerol 3-phosphate + H+ + Phosphate | cytosol | - | WP_076586084.1 | -
AGPAT181: 1-octadec-7-enoyl-sn-glycerol 3-phosphate O-acyltransferase (n-C18:1) | 1-octadec-11-enoyl-sn-glycerol 3-phosphate + Cis-octadec-11-enoyl-[acyl-carrier protein] (n-C18:1) -> Acyl carrier protein + 1,2-dioctadec-11-enoyl-sn-glycerol 3-phosphate | cytosol | 2.3.1.51 | WP_076585756.1 or WP_076590704.1 | -
DASYN181: CDP-diacylglycerol synthetase (n-C18:1) | CTP + H+ + 1,2-dioctadec-11-enoyl-sn-glycerol 3-phosphate -> CDP-1,2-dioctadec-11-enoylglycerol + Diphosphate | cytosol | 2.7.7.41 | WP_076585098.1 or WP_076586493.1 | -
PGSA181: Phosphatidylglycerol synthase (n-C18:1) | CDP-1,2-dioctadec-11-enoylglycerol + Glycerol 3-phosphate -> CMP + H+ + Phosphatidylglycerophosphate (dioctadec-11-enoyl, n-C18:1) | cytosol | 2.7.8.5 | WP_076586876.1 | -
PGPP181: Phosphatidylglycerol phosphate phosphatase (n-C18:1) | H2O + Phosphatidylglycerophosphate (dioctadec-11-enoyl, n-C18:1) -> Phosphatidylglycerol (dioctadec-11-enoyl, n-C18:1) + Phosphate | cytosol | 3.1.3.27 | WP_076586780.1 or WP_076588229.1 | -
PSSA181: Phosphatidylserine syntase (n-C18:1) | CDP-1,2-dioctadec-11-enoylglycerol + L-Serine -> CMP + H+ + Phosphatidylserine (dioctadec-11-enoyl, n-C18:1) | cytosol | 2.7.8.8 | WP_076588979.1 | -
PSD181: Phosphatidylserine decarboxylase (n-C18:1) | H+ + Phosphatidylserine (dioctadec-11-enoyl, n-C18:1) -> CO2 + Phosphatidylethanolamine (dioctadec-11-enoyl, n-C18:1) | cytosol | 4.1.1.65 | WP_076590613.1 or WP_083949292.1 | -
PAPA181: Phosphatidate phosphatase (n-C18:1) | H2O + 1,2-dioctadec-11-enoyl-sn-glycerol 3-phosphate -> 1,2-Diacyl-sn-glycerol (dioctadec-11-enoyl, n-C18:1) + Phosphate | cytosol | - | WP_076588229.1 | -
DAGK181: Diacylglycerol kinase (n-C18:1) | 1,2-Diacyl-sn-glycerol (dioctadec-11-enoyl, n-C18:1) + ATP -> ADP + H+ + 1,2-dioctadec-11-enoyl-sn-glycerol 3-phosphate | cytosol | - | WP_076586663.1 | -
APH181: Acylphosphatase (C18:1) | H2O + Octadecanoyl-phosphate (n-C18:1) -> 2 H+ + Octadecenoate (n-C18:1) + Phosphate | cytosol | - | WP_076588093.1 | -
2AGPGAT181: 2-acyl-glycerophospho-glycerol acyltransferase (n-C18:1) | 2-Acyl-sn-glycero-3-phosphoglycerol (n-C18:1) + ATP + Octadecenoate (n-C18:1) -> AMP + Phosphatidylglycerol (dioctadec-11-enoyl, n-C18:1) + Diphosphate | cytosol | - | WP_076585155.1 or WP_076589059.1 | -
GPDDA1: Glycerophosphodiester phosphodiesterase (Glycerophosphocholine) | Sn-Glycero-3-phosphocholine + H2O -> Choline + Glycerol 3-phosphate + H+ | cytosol | 3.1.4.46 | WP_076588098.1 or WP_076589959.1 or WP_076590367.1 | -
G3PAT120: Glycerol-3-phosphate acyltransferase (C12:0) | Dodecanoyl-ACP (n-C12:0ACP) + Glycerol 3-phosphate -> 1-dodecanoyl-sn-glycerol 3-phosphate + Acyl carrier protein | cytosol | 2.3.1.15 | WP_076590645.1 or (WP_076585229.1 and WP_076590645.1) | -
G3PAT140: Glycerol-3-phosphate acyltransferase (C14:0) | Glycerol 3-phosphate + Myristoyl-ACP (n-C14:0ACP) -> 1-tetradecanoyl-sn-glycerol 3-phosphate + Acyl carrier protein | cytosol | 2.3.1.15 | WP_076590645.1 or (WP_076585229.1 and WP_076590645.1) | -
G3PAT141: Glycerol-3-phosphate acyltransferase (C14:1) | Glycerol 3-phosphate + Cis-tetradec-7-enoyl-[acyl-carrier protein] (n-C14:1) -> 1-tetradec-7-enoyl-sn-glycerol 3-phosphate + Acyl carrier protein | cytosol | 2.3.1.15 | WP_076590645.1 or (WP_076585229.1 and WP_076590645.1) | -
G3PAT160: Glycerol-3-phosphate acyltransferase (C16:0) | Glycerol 3-phosphate + Palmitoyl-ACP (n-C16:0ACP) -> 1-hexadecanoyl-sn-glycerol 3-phosphate + Acyl carrier protein | cytosol | 2.3.1.15 | WP_076590645.1 or (WP_076585229.1 and WP_076590645.1) | -
G3PAT161: Glycerol-3-phosphate acyltransferase (C16:1) | Glycerol 3-phosphate + Cis-hexadec-9-enoyl-[acyl-carrier protein] (n-C16:1) -> 1-hexadec-9-enoyl-sn-glycerol 3-phosphate + Acyl carrier protein | cytosol | 2.3.1.15 | WP_076590645.1 or (WP_076585229.1 and WP_076590645.1) | -
G3PAT180: Glycerol-3-phosphate acyltransferase (C18:0) | Glycerol 3-phosphate + Octadecanoyl-ACP (n-C18:0ACP) -> 1-octadecanoyl-sn-glycerol 3-phosphate + Acyl carrier protein | cytosol | 2.3.1.15 | WP_076590645.1 or (WP_076585229.1 and WP_076590645.1) | -
G3PAT181: Glycerol-3-phosphate acyltransferase (C18:1) | Glycerol 3-phosphate + Cis-octadec-11-enoyl-[acyl-carrier protein] (n-C18:1) -> 1-octadec-11-enoyl-sn-glycerol 3-phosphate + Acyl carrier protein | cytosol | 2.3.1.15 | WP_076590645.1 or (WP_076585229.1 and WP_076590645.1) | -
G3PD1: Glycerol-3-phosphate dehydrogenase (NAD) | Glycerol 3-phosphate + NAD+ <-> Dihydroxyacetone phosphate + H+ + NADH | cytosol | 1.1.1.94 | WP_076590199.1 | -
G3PD2_1: Glycerol-3-phosphate dehydrogenase (NADP) | Dihydroxyacetone phosphate + H+ + NADPH -> Glycerol 3-phosphate + NADP+ | cytosol | 1.1.1.94 | WP_076588951.1 | -
GPDDA1pp: Glycerophosphodiester phosphodiesterase (Glycerophosphocholine) | Sn-Glycero-3-phosphocholine + H2O -> Choline + Glycerol 3-phosphate + H+ | periplasm | 3.1.4.46 | WP_076589959.1 | -
GPDDA3: Glycerophosphodiester phosphodiesterase (Glycerophosphoserine) | Glycerophosphoserine + H2O -> Glycerol 3-phosphate + H+ + L-Serine | cytosol | 3.1.4.46 | WP_076588098.1 or WP_076589959.1 | -
GPDDA3pp: Glycerophosphodiester phosphodiesterase (Glycerophosphoserine) | Glycerophosphoserine + H2O -> Glycerol 3-phosphate + H+ + L-Serine | periplasm | 3.1.4.46 | WP_076589959.1 | -
GPDDA4pp: Glycerophosphodiester phosphodiesterase (Glycerophosphoglycerol) | Glycerophosphoglycerol + H2O -> Glycerol + Glycerol 3-phosphate + H+ | periplasm | 3.1.4.46 | WP_076589959.1 | -
CLPNS120pp: Cardiolipin synthase (periplasmic, n-C12:0) | 2 Phosphatidylglycerol (didodecanoyl, n-C12:0) <-> Cardiolipin (tetradodecanoyl, n-C12:0) + Glycerol | periplasm | - | WP_076586924.1 | -
CLPNH120pp: Cardiolipin hydrolase (periplasm, n-C12:0) | Cardiolipin (tetradodecanoyl, n-C12:0) + H2O -> H+ + 1,2-didodecanoyl-sn-glycerol 3-phosphate + Phosphatidylglycerol (didodecanoyl, n-C12:0) | periplasm | - | - | -
PLIPA2A120pp: Phospholipase A2 (phosphatidate, n-C12:0) (periplasm) | H2O + 1,2-didodecanoyl-sn-glycerol 3-phosphate -> 1-dodecanoyl-sn-glycerol 3-phosphate + Dodecanoate (n-C12:0) + H+ | periplasm | 3.1.1.4 | - | -
LPLIPAL1A120pp: Lysophospholipase L1 (2-acylglycerophosphotidate, n-C12:0) (periplasm) | 1-dodecanoyl-sn-glycerol 3-phosphate + H2O -> Dodecanoate (n-C12:0) + Glycerol 3-phosphate + H+ | periplasm | 3.1.1.5 | WP_076588774.1 | -
PLIPA1G120pp: Phospholipase A1 (phosphatidylglycerol, n-C12:0) (periplasm) | H2O + Phosphatidylglycerol (didodecanoyl, n-C12:0) -> 2-Acyl-sn-glycero-3-phosphoglycerol (n-C12:0) + Dodecanoate (n-C12:0) + H+ | periplasm | - | - | -
CLPNS140pp: Cardiolipin synthase (periplasmic, n-C14:0) | 2 Phosphatidylglycerol (ditetradecanoyl, n-C14:0) <-> Cardiolipin (tetratetradecanoyl, n-C14:0) + Glycerol | periplasm | - | WP_076586924.1 | -
CLPNH140pp: Cardiolipin hydrolase (periplasm, n-C14:0) | Cardiolipin (tetratetradecanoyl, n-C14:0) + H2O -> H+ + 1,2-ditetradecanoyl-sn-glycerol 3-phosphate + Phosphatidylglycerol (ditetradecanoyl, n-C14:0) | periplasm | - | - | -
PLIPA2A140pp: Phospholipase A2 (phosphatidate, n-C14:0) (periplasm) | H2O + 1,2-ditetradecanoyl-sn-glycerol 3-phosphate -> 1-tetradecanoyl-sn-glycerol 3-phosphate + H+ + Tetradecanoate (n-C14:0) | periplasm | 3.1.1.4 | - | -
LPLIPAL1A140pp: Lysophospholipase L1 (2-acylglycerophosphotidate, n-C14:0) (periplasm) | 1-tetradecanoyl-sn-glycerol 3-phosphate + H2O -> Glycerol 3-phosphate + H+ + Tetradecanoate (n-C14:0) | periplasm | 3.1.1.5 | WP_076588774.1 | -
PLIPA1G140pp: Phospholipase A1 (phosphatidylglycerol, n-C14:0) (periplasm) | H2O + Phosphatidylglycerol (ditetradecanoyl, n-C14:0) -> 2-Acyl-sn-glycero-3-phosphoglycerol (n-C14:0) + H+ + Tetradecanoate (n-C14:0) | periplasm | - | - | -
CLPNS141pp: Cardiolipin synthase (periplasmic, n-C14:1) | 2 Phosphatidylglycerol (ditetradec-7-enoyl, n-C14:1) <-> Cardiolipin (tetratetradec-7-enoyl, n-C14:1) + Glycerol | periplasm | - | WP_076586924.1 | -
CLPNH141pp: Cardiolipin hydrolase (periplasm, n-C14:1) | Cardiolipin (tetratetradec-7-enoyl, n-C14:1) + H2O -> H+ + 1,2-ditetradec-7-enoyl-sn-glycerol 3-phosphate + Phosphatidylglycerol (ditetradec-7-enoyl, n-C14:1) | periplasm | - | - | -
PLIPA2A141pp: Phospholipase A2 (phosphatidate, n-C14:1) (periplasm) | H2O + 1,2-ditetradec-7-enoyl-sn-glycerol 3-phosphate -> 1-tetradec-7-enoyl-sn-glycerol 3-phosphate + H+ + Tetradecenoate (n-C14:1) | periplasm | 3.1.1.4 | - | -
LPLIPAL1A141pp: Lysophospholipase L1 (2-acylglycerophosphotidate, n-C14:1) (periplasm) | 1-tetradec-7-enoyl-sn-glycerol 3-phosphate + H2O -> Glycerol 3-phosphate + H+ + Tetradecenoate (n-C14:1) | periplasm | 3.1.1.5 | WP_076588774.1 | -
PLIPA1G141pp: Phospholipase A1 (phosphatidylglycerol, n-C14:1) (periplasm) | H2O + Phosphatidylglycerol (ditetradec-7-enoyl, n-C14:1) -> 2-Acyl-sn-glycero-3-phosphoglycerol (n-C14:1) + H+ + Tetradecenoate (n-C14:1) | periplasm | - | - | -
CLPNS160pp: Cardiolipin synthase (periplasmic, n-C16:0) | 2 Phosphatidylglycerol (dihexadecanoyl, n-C16:0) <-> Cardiolipin (tetrahexadecanoyl, n-C16:0) + Glycerol | periplasm | - | WP_076586924.1 | -
CLPNH160pp: Cardiolipin hydrolase (periplasm, n-C16:0) | Cardiolipin (tetrahexadecanoyl, n-C16:0) + H2O -> H+ + 1,2-dihexadecanoyl-sn-glycerol 3-phosphate + Phosphatidylglycerol (dihexadecanoyl, n-C16:0) | periplasm | - | - | -
PLIPA2A160pp: Phospholipase A2 (phosphatidate, n-C16:0) (periplasm) | H2O + 1,2-dihexadecanoyl-sn-glycerol 3-phosphate -> 1-hexadecanoyl-sn-glycerol 3-phosphate + H+ + Hexadecanoate (n-C16:0) | periplasm | 3.1.1.4 | - | -
LPLIPAL1A160pp: Lysophospholipase L1 (2-acylglycerophosphotidate, n-C16:0) (periplasm) | 1-hexadecanoyl-sn-glycerol 3-phosphate + H2O -> Glycerol 3-phosphate + H+ + Hexadecanoate (n-C16:0) | periplasm | 3.1.1.5 | WP_076588774.1 | -
CLPNS161pp: Cardiolipin synthase (periplasmic, n-C16:1) | 2 Phosphatidylglycerol (dihexadec-9-enoyl, n-C16:1) <-> Cardiolipin (tetrahexadec-9-enoyl, n-C16:1) + Glycerol | periplasm | - | WP_076586924.1 | -
CLPNH161pp: Cardiolipin hydrolase (periplasm, n-C16:1) | Cardiolipin (tetrahexadec-9-enoyl, n-C16:1) + H2O -> H+ + 1,2-dihexadec-9-enoyl-sn-glycerol 3-phosphate + Phosphatidylglycerol (dihexadec-9-enoyl, n-C16:1) | periplasm | - | - | -
PAPA161pp: Phosphatidate phosphatase (periplasmic, n-C16:1) | H2O + 1,2-dihexadec-9-enoyl-sn-glycerol 3-phosphate -> 1,2-Diacyl-sn-glycerol (dihexadec-9-enoyl, n-C16:1) + Phosphate | periplasm | - | WP_076588229.1 | -
PLIPA1G161pp: Phospholipase A1 (phosphatidylglycerol, n-C16:1) (periplasm) | H2O + Phosphatidylglycerol (dihexadec-9-enoyl, n-C16:1) -> 2-Acyl-sn-glycero-3-phosphoglycerol (n-C16:1) + H+ + Hexadecenoate (n-C16:1) | periplasm | - | - | -
CLPNS180pp: Cardiolipin synthase (periplasmic, n-C18:0) | 2 Phosphatidylglycerol (dioctadecanoyl, n-C18:0) <-> Cardiolipin (tetraoctadecanoyl, n-C18:0) + Glycerol | periplasm | - | WP_076586924.1 | -
CLPNH180pp: Cardiolipin hydrolase (periplasm, n-C18:0) | Cardiolipin (tetraoctadecanoyl, n-C18:0) + H2O -> H+ + 1,2-dioctadecanoyl-sn-glycerol 3-phosphate + Phosphatidylglycerol (dioctadecanoyl, n-C18:0) | periplasm | - | - | -
PLIPA2A180pp: Phospholipase A2 (phosphatidate, n-C18:0) (periplasm) | H2O + 1,2-dioctadecanoyl-sn-glycerol 3-phosphate -> 1-octadecanoyl-sn-glycerol 3-phosphate + H+ + Octadecanoate (n-C18:0) | periplasm | 3.1.1.4 | - | -
LPLIPAL1A180pp: Lysophospholipase L1 (2-acylglycerophosphotidate, n-C18:0) (periplasm) | 1-octadecanoyl-sn-glycerol 3-phosphate + H2O -> Glycerol 3-phosphate + H+ + Octadecanoate (n-C18:0) | periplasm | 3.1.1.5 | WP_076588774.1 | -
CLPNS181pp: Cardiolipin synthase (periplasmic, n-C18:1) | 2 Phosphatidylglycerol (dioctadec-11-enoyl, n-C18:1) <-> Cardiolipin (tetraoctadec-11-enoyl, n-C18:1) + Glycerol | periplasm | - | WP_076586924.1 | -
CLPNH181pp: Cardiolipin hydrolase (periplasm, n-C18:1) | Cardiolipin (tetraoctadec-11-enoyl, n-C18:1) + H2O -> H+ + 1,2-dioctadec-11-enoyl-sn-glycerol 3-phosphate + Phosphatidylglycerol (dioctadec-11-enoyl, n-C18:1) | periplasm | - | - | -
PAPA181pp: Phosphatidate phosphatase (periplasmic, n-C18:1) | H2O + 1,2-dioctadec-11-enoyl-sn-glycerol 3-phosphate -> 1,2-Diacyl-sn-glycerol (dioctadec-11-enoyl, n-C18:1) + Phosphate | periplasm | - | WP_076588229.1 | -
PLIPA1G181pp: Phospholipase A1 (phosphatidylglycerol, n-C18:1) (periplasm) | H2O + Phosphatidylglycerol (dioctadec-11-enoyl, n-C18:1) -> 2-Acyl-sn-glycero-3-phosphoglycerol (n-C18:1) + H+ + Octadecenoate (n-C18:1) | periplasm | - | - | -
GPDDA5: Glycerophosphodiester phosphodiesterase (Glycerophosphoinositol) | Sn-Glycero-3-phospho-1-inositol + H2O -> Glycerol 3-phosphate + H+ + Myo-Inositol | cytosol | 3.1.4.44 | WP_076588098.1 or WP_076589959.1 | -
GPDDA5pp: Glycerophosphodiester phosphodiesterase (Glycerophosphoinositol) | Sn-Glycero-3-phospho-1-inositol + H2O -> Glycerol 3-phosphate + H+ + Myo-Inositol | periplasm | 3.1.4.44 | WP_076589959.1 | -
LPLIPAL2E120: Lysophospholipase L2 (2-acylglycerophosphoethanolamine, n-C12:0) | 2-Acyl-sn-glycero-3-phosphoethanolamine (n-C12:0) + H2O -> Dodecanoate (n-C12:0) + Sn-Glycero-3-phosphoethanolamine + H+ | cytosol | - | WP_076590665.1 | -
GPDDA2: Glycerophosphodiester phosphodiesterase (Glycerophosphoethanolamine) | Sn-Glycero-3-phosphoethanolamine + H2O -> Ethanolamine + Glycerol 3-phosphate + H+ | cytosol | 3.1.4.46 | WP_076588098.1 or WP_076589959.1 | -
LPLIPAL2E140: Lysophospholipase L2 (2-acylglycerophosphoethanolamine, n-C14:0) | 2-Acyl-sn-glycero-3-phosphoethanolamine (n-C14:0) + H2O -> Sn-Glycero-3-phosphoethanolamine + H+ + Tetradecanoate (n-C14:0) | cytosol | - | WP_076590665.1 | -
LPLIPAL2E141: Lysophospholipase L2 (2-acylglycerophosphoethanolamine, n-C14:1) | 2-Acyl-sn-glycero-3-phosphoethanolamine (n-C14:1) + H2O -> Sn-Glycero-3-phosphoethanolamine + H+ + Tetradecenoate (n-C14:1) | cytosol | - | WP_076590665.1 | -
LPLIPAL2E160: Lysophospholipase L2 (2-acylglycerophosphoethanolamine, n-C16:0) | 2-Acyl-sn-glycero-3-phosphoethanolamine (n-C16:0) + H2O -> Sn-Glycero-3-phosphoethanolamine + H+ + Hexadecanoate (n-C16:0) | cytosol | 3.1.1.5 | WP_076590665.1 | -
LPLIPAL2E180: Lysophospholipase L2 (2-acylglycerophosphoethanolamine, n-C18:0) | 2-Acyl-sn-glycero-3-phosphoethanolamine (n-C18:0) + H2O -> Sn-Glycero-3-phosphoethanolamine + H+ + Octadecanoate (n-C18:0) | cytosol | 3.1.1.5 | WP_076590665.1 | -
LPLIPAL2G120: Lysophospholipase L2 (2-acylglycerophosphoglycerol, n-C12:0) | 2-Acyl-sn-glycero-3-phosphoglycerol (n-C12:0) + H2O -> Dodecanoate (n-C12:0) + Glycerophosphoglycerol + H+ | cytosol | - | WP_076590665.1 | -
GPDDA4: Glycerophosphodiester phosphodiesterase (Glycerophosphoglycerol) | Glycerophosphoglycerol + H2O -> Glycerol + Glycerol 3-phosphate + H+ | cytosol | 3.1.4.46 | WP_076588098.1 or WP_076589959.1 | -
LPLIPAL2G140: Lysophospholipase L2 (2-acylglycerophosphoglycerol, n-C14:0) | 2-Acyl-sn-glycero-3-phosphoglycerol (n-C14:0) + H2O -> Glycerophosphoglycerol + H+ + Tetradecanoate (n-C14:0) | cytosol | - | WP_076590665.1 | -
LPLIPAL2G141: Lysophospholipase L2 (2-acylglycerophosphoglycerol, n-C14:1) | 2-Acyl-sn-glycero-3-phosphoglycerol (n-C14:1) + H2O -> Glycerophosphoglycerol + H+ + Tetradecenoate (n-C14:1) | cytosol | - | WP_076590665.1 | -
LPLIPAL2G161: Lysophospholipase L2 (2-acylglycerophosphoglycerol, n-C16:1) | 2-Acyl-sn-glycero-3-phosphoglycerol (n-C16:1) + H2O -> Glycerophosphoglycerol + H+ + Hexadecenoate (n-C16:1) | cytosol | - | WP_076590665.1 | -
LPLIPAL2G181: Lysophospholipase L2 (2-acylglycerophosphoglycerol, n-C18:1) | 2-Acyl-sn-glycero-3-phosphoglycerol (n-C18:1) + H2O -> Glycerophosphoglycerol + H+ + Octadecenoate (n-C18:1) | cytosol | - | WP_076590665.1 | -
PGPP120pp: Phosphatidylglycerol phosphate phosphatase (periplasm, n-C14:0) | H2O + Phosphatidylglycerophosphate (didodecanoyl, n-C12:0) -> Phosphatidylglycerol (didodecanoyl, n-C12:0) + Phosphate | periplasm | 3.1.3.27 | WP_076586780.1 or WP_076588229.1 | -
PGPP140pp: Phosphatidylglycerol phosphate phosphatase (periplasm, n-C14:0) | H2O + Phosphatidylglycerophosphate (ditetradecanoyl, n-C14:0) -> Phosphatidylglycerol (ditetradecanoyl, n-C14:0) + Phosphate | periplasm | - | WP_076586780.1 or WP_076588229.1 | -
PGPP141pp: Phosphatidylglycerol phosphate phosphatase (periplasm, n-C14:1) | H2O + Phosphatidylglycerophosphate (ditetradec-7-enoyl, n-C14:1) -> Phosphatidylglycerol (ditetradec-7-enoyl, n-C14:1) + Phosphate | periplasm | - | WP_076586780.1 or WP_076588229.1 | -
PGPP160pp: Phosphatidylglycerol phosphate phosphatase (periplasm, n-C16:0) | H2O + Phosphatidylglycerophosphate (dihexadecanoyl, n-C16:0) -> Phosphatidylglycerol (dihexadecanoyl, n-C16:0) + Phosphate | periplasm | 3.1.3.27 | WP_076586780.1 or WP_076588229.1 | -
PGPP161pp: Phosphatidylglycerol phosphate phosphatase (periplasm, n-C16:1) | H2O + Phosphatidylglycerophosphate (dihexadec-9-enoyl, n-C16:1) -> Phosphatidylglycerol (dihexadec-9-enoyl, n-C16:1) + Phosphate | periplasm | 3.1.3.27 | WP_076586780.1 or WP_076588229.1 | -
PGPP180pp: Phosphatidylglycerol phosphate phosphatase (periplasm, n-C18:0) | H2O + Phosphatidylglycerophosphate (dioctadecanoyl, n-C18:0) -> Phosphatidylglycerol (dioctadecanoyl, n-C18:0) + Phosphate | periplasm | 3.1.3.27 | WP_076586780.1 or WP_076588229.1 | -
PGPP181pp: Phosphatidylglycerol phosphate phosphatase (periplasm, n-C18:1) | H2O + Phosphatidylglycerophosphate (dioctadec-11-enoyl, n-C18:1) -> Phosphatidylglycerol (dioctadec-11-enoyl, n-C18:1) + Phosphate | periplasm | 3.1.3.27 | WP_076586780.1 or WP_076588229.1 | -
PLIPA1E120pp: Phospholipase A1 (phosphatidylethanolamine, n-C12:0) (periplasm) | H2O + Phosphatidylethanolamine (didodecanoyl, n-C12:0) -> 2-Acyl-sn-glycero-3-phosphoethanolamine (n-C12:0) + Dodecanoate (n-C12:0) + H+ | periplasm | - | - | -
PLIPA1E140pp: Phospholipase A1 (phosphatidylethanolamine, n-C14:0) (periplasm) | H2O + Phosphatidylethanolamine (ditetradecanoyl, n-C14:0) -> 2-Acyl-sn-glycero-3-phosphoethanolamine (n-C14:0) + H+ + Tetradecanoate (n-C14:0) | periplasm | - | - | -
PLIPA1E141pp: Phospholipase A1 (phosphatidylethanolamine, n-C14:1) (periplasm) | H2O + Phosphatidylethanolamine (ditetradec-7-enoyl, n-C14:1) -> 2-Acyl-sn-glycero-3-phosphoethanolamine (n-C14:1) + H+ + Tetradecenoate (n-C14:1) | periplasm | - | - | -
PLIPA2E160pp: Phospholipase A2 (phosphatidylethanolamine, n-C16:0) (periplasm) | H2O + Phosphatidylethanolamine (dihexadecanoyl, n-C16:0) -> 1-Acyl-sn-glycero-3-phosphoethanolamine (n-C16:0) + H+ + Hexadecanoate (n-C16:0) | periplasm | - | - | -
LPLIPAL1E160pp: Lysophospholipase L1 (2-acylglycerophosphoethanolamine, n-C16:0) (periplasm) | 1-Acyl-sn-glycero-3-phosphoethanolamine (n-C16:0) + H2O -> Sn-Glycero-3-phosphoethanolamine + H+ + Hexadecanoate (n-C16:0) | periplasm | - | WP_076588774.1 | -
GPDDA2pp: Glycerophosphodiester phosphodiesterase (Glycerophosphoethanolamine) | Sn-Glycero-3-phosphoethanolamine + H2O -> Ethanolamine + Glycerol 3-phosphate + H+ | periplasm | 3.1.4.46 | WP_076589959.1 | -
PLIPA2E180pp: Phospholipase A2 (phosphatidylethanolamine, n-C18:0) (periplasm) | H2O + Phosphatidylethanolamine (dioctadecanoyl, n-C18:0) -> 1-Acyl-sn-glycero-3-phosphoethanolamine (n-C18:0) + H+ + Octadecanoate (n-C18:0) | periplasm | - | - | -
LPLIPAL1E180pp: Lysophospholipase L1 (2-acylglycerophosphoethanolamine, n-C18:0) (periplasm) | 1-Acyl-sn-glycero-3-phosphoethanolamine (n-C18:0) + H2O -> Sn-Glycero-3-phosphoethanolamine + H+ + Octadecanoate (n-C18:0) | periplasm | - | WP_076588774.1 | -